FAD biosynthesis in Actinomadura kijaniata

Class: Cofactor biosynthesis. Proteins placed by automatic annotation (unreviewed entries).

Sub-pathway: FAD from FMN
Step 1 of 1: FAD synthase (EC 2.7.7.2); riboflavin kinase (EC 2.7.1.26). Genes: HNR61_001190 (A0A7W3LK71)
  FMN + ATP + H(+) = FAD + diphosphate [RHEA:17237]
  riboflavin + ATP = FMN + ADP + H(+) [RHEA:14357]
